[NiFe] hydrogenase maturation in Methylotuvimicrobium buryatense

Class: Protein modification. Proteins placed by automatic annotation (unreviewed entries).

Member. Genes: hypF (EQU24_10105, A0A4P9UVJ0)
  C-terminal L-cysteinyl-[HypE protein] + carbamoyl phosphate + ATP + H2O = C-terminal S-carboxamide-L-cysteinyl-[HypE protein] + AMP + phosphate + diphosphate + H(+) [RHEA:55636]
